# Protein homeostasis > protein quality control > ER Quality Control (ERQC) machinery > calnexin/calreticulin chaperone system > UDP-glucose glycoprotein glucosyltransferase (UGGT)

Organism: Oryza alta
Source: MapMan bin assignment (PLAZA 5.0)

Genes assigned to this bin (2):
- GWHGAZTO019944
- GWHGAZTO071606

Identifier: 19.1.1.1.2
Parent bin: Protein homeostasis > protein quality control > ER Quality Control (ERQC) machinery > calnexin/calreticulin chaperone system
